# RNA biosynthesis > RNA polymerase II-dependent transcription > transcription co-activation > MEDIATOR complex > head module > component MED11

Organism: Triticum aestivum
Source: MapMan bin assignment (PLAZA 5.0)

Genes assigned to this bin (5):
- TraesCS7D03G1106500
- LOC123136813 (mediator of RNA polymerase II transcription subunit 11)
- MED11
- LOC123127215 (mediator of RNA polymerase II transcription subunit 11)
- LOC123144298 (mediator of RNA polymerase II transcription subunit 11)

Identifier: 15.3.4.4.1.3
Parent bin: RNA biosynthesis > RNA polymerase II-dependent transcription > transcription co-activation > MEDIATOR complex > head module
